Organism: Tarenaya hassleriana
Source: MapMan bin assignment (PLAZA 5.0)

Genes assigned to this bin (2):
- THA.LOC104802537
- THA.LOC104808497

MapMan bin: Protein translocation > peroxisome > importomer translocation system > receptor monoubiquitination system > membrane anchor component Pex22
Identifier: 23.4.1.3.3
Parent bin: Protein translocation > peroxisome > importomer translocation system > receptor monoubiquitination system
